Pathway: Alanine, aspartate and glutamate metabolism - Cyanobacterium aponinum
KEGG pathway can00250
Organism: Cyanobacterium aponinum (Prokaryotes > Bacteria > Cyanobacteriota > Cyanobacterium)
Derived from the reference map by orthology, which does not show that the pathway is active here.
Class: Metabolism > Amino acid metabolism

GABA (gamma-Aminobutyrate) shunt (module M00027, partly present):
(1) L-Glutamate => 4-Aminobutanoate. L-Glutamate <=> 4-Aminobutanoate + CO2 (R00261, EC 4.1.1.15). Catalysed by glutamate decarboxylase: Cyan10605_0221.
(2) 4-Aminobutanoate <=> Succinate semialdehyde. Reaction R01648 or R10178. No gene is listed for this step.
(3) Succinate semialdehyde => Succinate. Succinate semialdehyde + NAD+ + H2O <=> Succinate + NADH + H+ (R00713, EC 1.2.1.16). Catalysed by succinate-semialdehyde dehydrogenase / glutarate-semialdehyde dehydrogenase: Cyan10605_2411. Alternatively: Succinate semialdehyde + NADP+ + H2O <=> Succinate + NADPH + H+ (R00714, EC 1.2.1.16, 1.2.1.79). Catalysed by succinate-semialdehyde dehydrogenase / glutarate-semialdehyde dehydrogenase: Cyan10605_2411.

Further reactions:
* L-Glutamate <=> Ammonia + 2-Oxoglutarate. L-Glutamate + NADP+ + H2O <=> 2-Oxoglutarate + Ammonia + NADPH + H+ (R00248, EC 1.4.1.13, 1.4.1.4). Catalysed by glutamate dehydrogenase (NADP+): Cyan10605_1088; glutamate synthase (NADPH) small chain: Cyan10605_2778.
* L-Glutamine + 2-Oxoglutarate => L-Glutamate. 2 L-Glutamate + NADP+ <=> L-Glutamine + 2-Oxoglutarate + NADPH + H+ (R00114, EC 1.4.1.13). Catalysed by glutamate synthase (NADPH) small chain: Cyan10605_2778.
* L-Glutamate => L-Glutamine. ATP + L-Glutamate + Ammonia <=> ADP + Orthophosphate + L-Glutamine (R00253, EC 6.3.1.2). Catalysed by glutamine synthetase: Cyan10605_1849, Cyan10605_2505.
* L-Glutamine => Ammonia + L-Glutamate. L-Glutamine + H2O <=> L-Glutamate + Ammonia (R00256, EC 3.5.1.2, 6.3.5.5). Catalysed by carbamoyl-phosphate synthase large subunit: Cyan10605_0080; carbamoyl-phosphate synthase small subunit: Cyan10605_0981; phosphoribosylformylglycinamidine synthase subunit PurQ / glutaminase: Cyan10605_2221.
* L-Glutamine => Carbamoyl phosphate. 2 ATP + L-Glutamine + HCO3- + H2O <=> 2 ADP + Orthophosphate + L-Glutamate + Carbamoyl phosphate (R00575, EC 6.3.5.5). Catalysed by carbamoyl-phosphate synthase large subunit: Cyan10605_0080; carbamoyl-phosphate synthase small subunit: Cyan10605_0981.
* L-Glutamine => D-Glucosamine 6-phosphate. L-Glutamine + D-Fructose 6-phosphate <=> L-Glutamate + D-Glucosamine 6-phosphate (R00768, EC 2.6.1.16). Catalysed by glutamine---fructose-6-phosphate transaminase (isomerizing): Cyan10605_2901.
* L-Glutamine => 5-Phosphoribosylamine. 5-Phosphoribosylamine + Diphosphate + L-Glutamate <=> L-Glutamine + 5-Phospho-alpha-D-ribose 1-diphosphate + H2O (R01072, EC 2.4.2.14). Catalysed by amidophosphoribosyltransferase: Cyan10605_2592.
* (S)-1-Pyrroline-5-carboxylate <=> L-Glutamate. (S)-1-Pyrroline-5-carboxylate + NAD+ + 2 H2O <=> L-Glutamate + NADH + H+ (R00707, EC 1.2.1.88). Catalysed by RHH-type transcriptional regulator, proline utilization regulon repressor / proline dehydrogenase / delta 1-pyrroline-5-carboxylate dehydrogenase: Cyan10605_3206.
* (S)-1-Pyrroline-5-carboxylate <=> L-Glutamate. (S)-1-Pyrroline-5-carboxylate + NADP+ + 2 H2O <=> L-Glutamate + NADPH + H+ (R00708, EC 1.2.1.88). Catalysed by RHH-type transcriptional regulator, proline utilization regulon repressor / proline dehydrogenase / delta 1-pyrroline-5-carboxylate dehydrogenase: Cyan10605_3206.
* Pyruvate => L-Alanine. L-Alanine + NAD+ + H2O <=> Pyruvate + Ammonia + NADH + H+ (R00396, EC 1.4.1.1). Catalysed by alanine dehydrogenase: Cyan10605_1373.
* L-Aspartate <=> Oxaloacetate. L-Aspartate + 2-Oxoglutarate <=> Oxaloacetate + L-Glutamate (R00355, EC 2.6.1.1). Catalysed by aspartate aminotransferase: Cyan10605_2267.
* L-Aspartate => Oxaloacetate. L-Aspartate + H2O + Oxygen <=> Oxaloacetate + Ammonia + Hydrogen peroxide (R00357, EC 1.4.3.16). Catalysed by L-aspartate oxidase: Cyan10605_3001.
* L-Asparagine => L-Aspartate. L-Asparagine + H2O <=> L-Aspartate + Ammonia (R00485, EC 3.5.1.1). Catalysed by L-asparaginase: Cyan10605_1306; L-asparaginase / beta-aspartyl-peptidase: Cyan10605_1354.
* L-Aspartate => N6-(1,2-Dicarboxyethyl)-AMP. GTP + IMP + L-Aspartate <=> GDP + Orthophosphate + N6-(1,2-Dicarboxyethyl)-AMP (R01135, EC 6.3.4.4). Catalysed by adenylosuccinate synthase: Cyan10605_3161.
* N6-(1,2-Dicarboxyethyl)-AMP => Fumarate. N6-(1,2-Dicarboxyethyl)-AMP <=> Fumarate + AMP (R01083, EC 4.3.2.2). Catalysed by adenylosuccinate lyase: Cyan10605_2068.
* L-Aspartate => N-Carbamoyl-L-aspartate. Carbamoyl phosphate + L-Aspartate <=> Orthophosphate + N-Carbamoyl-L-aspartate (R01397, EC 2.1.3.2). Catalysed by aspartate carbamoyltransferase catalytic subunit: Cyan10605_2096.
* L-Aspartate => N-(L-Arginino)succinate. ATP + L-Citrulline + L-Aspartate <=> AMP + Diphosphate + N-(L-Arginino)succinate (R01954, EC 6.3.4.5). Catalysed by argininosuccinate synthase: Cyan10605_2152.
* N-(L-Arginino)succinate => Fumarate. N-(L-Arginino)succinate <=> Fumarate + L-Arginine (R01086, EC 4.3.2.1). Catalysed by argininosuccinate lyase: Cyan10605_0269.
